One subsystem of AGORA2 Paludibacter jiangxiensis NM7, a genome-scale metabolic model of Paludibacter jiangxiensis NM7, version 2.01: 8 reactions and 1 gene.
Reactions are grouped by the subsystem they have in other AGORA2 strains.

1. ATP synthase (four protons for one ATP), periplasmatic
   ADP [cytoplasm] + 4 H+ [periplasm] + phosphate [cytoplasm] → ATP [cytoplasm] + H2O [cytoplasm] + 3 H+ [cytoplasm]

2. cytochrome oxidase bd (ubiquinol-8: 2 protons), periplasmatic
   2 H+ [cytoplasm] + 0.5 O2 [cytoplasm] + Ubiquinol-8 [cytoplasm] → H2O [cytoplasm] + 2 H+ [periplasm] + Ubiquinone-8 [cytoplasm]

3. hydrogenase (ubiquinone-8: 2 protons), periplasmatic
   Hydrogen [cytoplasm] + 2 H+ [cytoplasm] + Ubiquinone-8 [cytoplasm] → 2 H+ [periplasm] + Ubiquinol-8 [cytoplasm]

4. NADH dehydrogenase (ubiquinone-8 ), EC 1.6.5.3
   H+ + NADH + Ubiquinone-8 → NAD+ + Ubiquinol-8  (cytoplasm)
   Genes: PJIAN_RS13435

5. NADH dehydrogenase (ubiquinone-8 & 3.5 protons), periplasmatic
   4.5 H+ [cytoplasm] + NADH [cytoplasm] + Ubiquinone-8 [cytoplasm] → 3.5 H+ [periplasm] + NAD+ [cytoplasm] + Ubiquinol-8 [cytoplasm]

6. NADH dehydrogenase (demethylmenaquinone-8 & 0 protons), EC 1.6.5.3
   2-Demethylmenaquinone 8 + H+ + NADH → 2-Demethylmenaquinol 8 + NAD+  (cytoplasm)
   Genes: PJIAN_RS13435

7. cytochrome oxidase bd (menaquinol-8: 2 protons), periplasmatic
   2 H+ [cytoplasm] + Menaquinol 8 [cytoplasm] + 0.5 O2 [cytoplasm] → H2O [cytoplasm] + 2 H+ [periplasm] + Menaquinone 8 [cytoplasm]

8. NADH dehydrogenase (menaquinone-8 & 0 protons), EC 1.6.5.3
   H+ + Menaquinone 8 + NADH → Menaquinol 8 + NAD+  (cytoplasm)
   Genes: PJIAN_RS13435

Subsystem: Respiration